Regulon: orange1.1g022048m.g targets
Species: Citrus sinensis
Database: PlantRegMap
Method: promoter scan with the factor's binding motif, no further support

Genes with the motif in their promoter (92):
orange1.1g007522m.g, orange1.1g011889m.g, orange1.1g038755m.g, orange1.1g028195m.g, orange1.1g037124m.g, orange1.1g044496m.g, orange1.1g023922m.g, orange1.1g042819m.g, orange1.1g045593m.g, orange1.1g025193m.g, orange1.1g023506m.g, orange1.1g044138m.g, orange1.1g011775m.g, orange1.1g010784m.g, orange1.1g004954m.g, orange1.1g037423m.g, orange1.1g005589m.g, orange1.1g001464m.g, orange1.1g034916m.g, orange1.1g045879m.g, orange1.1g009527m.g, orange1.1g036892m.g, orange1.1g044731m.g, orange1.1g040866m.g, orange1.1g039913m.g,
orange1.1g002174m.g, orange1.1g042970m.g, orange1.1g042029m.g, orange1.1g041164m.g, orange1.1g041006m.g, orange1.1g009270m.g, orange1.1g008612m.g, orange1.1g031473m.g, orange1.1g011732m.g, orange1.1g047508m.g, orange1.1g024612m.g, orange1.1g004826m.g, orange1.1g038868m.g, orange1.1g029826m.g, orange1.1g038929m.g, orange1.1g040297m.g, orange1.1g012183m.g, orange1.1g037361m.g, orange1.1g048340m.g, orange1.1g002089m.g, orange1.1g015235m.g, orange1.1g000195m.g, orange1.1g040838m.g, orange1.1g009542m.g, orange1.1g003751m.g,
orange1.1g016151m.g, orange1.1g003086m.g, orange1.1g047252m.g, orange1.1g022053m.g, orange1.1g045317m.g, orange1.1g032188m.g, orange1.1g045697m.g, orange1.1g000467m.g, orange1.1g012660m.g, orange1.1g046558m.g, orange1.1g047021m.g, orange1.1g006385m.g, orange1.1g024021m.g, orange1.1g048580m.g, orange1.1g040732m.g, orange1.1g016851m.g, orange1.1g047536m.g, orange1.1g008884m.g, orange1.1g006009m.g, orange1.1g017359m.g, orange1.1g023542m.g, orange1.1g008452m.g, orange1.1g044507m.g, orange1.1g006808m.g, orange1.1g039111m.g,
orange1.1g037100m.g, orange1.1g001111m.g, orange1.1g002761m.g, orange1.1g037723m.g, orange1.1g017798m.g, orange1.1g023183m.g, orange1.1g000582m.g, orange1.1g039764m.g, orange1.1g010791m.g, orange1.1g040948m.g, orange1.1g046834m.g, orange1.1g020121m.g, orange1.1g037483m.g, orange1.1g012103m.g, orange1.1g011642m.g, orange1.1g024681m.g, orange1.1g040388m.g
